AGORA2 Vibrio campbellii ATCC BAA 1116: Lysine metabolism
Organism: Vibrio campbellii ATCC BAA 1116
9 reactions and 8 genes.

reaction | equation | compartment | EC | gene rule | PMID
N-acetyl-L,L-diaminopimelate deacetylase | H2O + N6-Acetyl-LL-2,6-diaminoheptanedioate <-> LL-2,6-Diaminoheptanedioate + Acetate | cytosol | 3.5.1.47 | Vibrio_campbellii_ATCC_BAA_1116__.RAST.CDS.5400 | -
diaminopimelate epimerase | LL-2,6-Diaminoheptanedioate <-> meso-2,6-Diaminoheptanedioate | cytosol | 5.1.1.7 | Vibrio_campbellii_ATCC_BAA_1116__.RAST.CDS.2314 | -
diaminopimelate decarboxylase | meso-2,6-Diaminoheptanedioate + H+ -> CO2 + L-lysine | cytosol | 4.1.1.20 | Vibrio_campbellii_ATCC_BAA_1116__.RAST.CDS.2313 | -
Lysine 2,3-aminomutase (EC 5.4.3.2) | L-lysine <-> (3S)-3,6-Diaminohexanoate | cytosol | 5.4.3.2 | Vibrio_campbellii_ATCC_BAA_1116__.RAST.CDS.2451 | -
lysine decarboxylase | H+ + L-lysine -> 1,5-Diaminopentane + CO2 | cytosol | 4.1.1.18 | Vibrio_campbellii_ATCC_BAA_1116__.RAST.CDS.2400 | -
L-2-Amino-6-oxopimelate conversion to 2,3,4,5-Tetrahydrodipicolinate (spontaneous) | L-2-Amino-6-oxopimelate -> H2O + H+ + 2,3,4,5-Tetrahydrodipicolinate | cytosol | - | - | -
tetrahydrodipicolinate succinylase | H2O + Succinyl-CoA + 2,3,4,5-Tetrahydrodipicolinate -> CoA + N-Succinyl-2-L-amino-6-oxoheptanedioate | cytosol | 2.3.1.117 | Vibrio_campbellii_ATCC_BAA_1116__.RAST.CDS.2943 | -
succinyldiaminopimelate transaminase | 2-Oxoglutarate + N-Succinyl-LL-2,6-diaminoheptanedioate <-> L-glutamate + N-Succinyl-2-L-amino-6-oxoheptanedioate | cytosol | 2.6.1.17 | Vibrio_campbellii_ATCC_BAA_1116__.RAST.CDS.2498 | -
succinyl-diaminopimelate desuccinylase | H2O + N-Succinyl-LL-2,6-diaminoheptanedioate -> LL-2,6-Diaminoheptanedioate + Succinate | cytosol | 3.5.1.18 | Vibrio_campbellii_ATCC_BAA_1116__.RAST.CDS.3066 | -

Genes: Vibrio_campbellii_ATCC_BAA_1116__.RAST.CDS.5400, Vibrio_campbellii_ATCC_BAA_1116__.RAST.CDS.2313, Vibrio_campbellii_ATCC_BAA_1116__.RAST.CDS.2314, Vibrio_campbellii_ATCC_BAA_1116__.RAST.CDS.2451, Vibrio_campbellii_ATCC_BAA_1116__.RAST.CDS.2400, Vibrio_campbellii_ATCC_BAA_1116__.RAST.CDS.3066, Vibrio_campbellii_ATCC_BAA_1116__.RAST.CDS.2498, Vibrio_campbellii_ATCC_BAA_1116__.RAST.CDS.2943